Aromatic Acid Breakdown in Dolichospermum circinale AWQC310F
Subsystem of EMBL GEMs Dolichospermum circinale AWQC310F, a genome-scale metabolic model of Dolichospermum circinale AWQC310F. It holds 3 reactions and 1 gene.
The model file names no subsystems; reactions are grouped by the subsystem or pathway that their identifiers have in BiGG, VMH, KEGG or MetaCyc, so a group may be only a fragment of its pathway.

1. HPA permease
   H+ [periplasm] + 3 Hydroxyphenylacetic acid [periplasm] -> H+ [cytosol] + 3 Hydroxyphenylacetic acid [cytosol]

2. HPA monooxygenase, EC 1.14.14.9
   H+ + NADH + O2 + 3 Hydroxyphenylacetic acid -> H2O + NAD+ + 3-4-Dihydroxyphenylacetate  (cytosol)

3. Phenylacetic acid transport via outer membrane porin
   Phenylacetic acid [extracellular space] <-> Phenylacetic acid [periplasm]
   Genes: WP_028084391.1